Polypeptide chain elongation in Lachnospira pectinoschiza

Class: Protein biosynthesis. Proteins placed by automatic annotation (unreviewed entries).

Other members. Genes: efp (SAMN05216544_0657, A0A1G9U8R2)
